# Protein homeostasis > ubiquitin-proteasome system > membrane-associated protein degradation > chloroplast-associated protein degradation (CHLORAD)

Organism: Zea mays
Source: MapMan bin assignment (PLAZA 5.0)

Protein homeostasis > ubiquitin-proteasome system > membrane-associated protein degradation > chloroplast-associated protein degradation (CHLORAD) > E3 ubiquitin protein ligase (SP1) (2):
- LOC100193166 (uncharacterized LOC100193166)
- LOC103647901 (E3 ubiquitin-protein ligase SP1)

Protein homeostasis > ubiquitin-proteasome system > membrane-associated protein degradation > chloroplast-associated protein degradation (CHLORAD) > protein retrotranslocase (SP2) (1):
LOC100192668

Identifier: 19.2.4.3
Parent bin: Protein homeostasis > ubiquitin-proteasome system > membrane-associated protein degradation
Child terms with annotated genes: Protein homeostasis > ubiquitin-proteasome system > membrane-associated protein degradation > chloroplast-associated protein degradation (CHLORAD) > E3 ubiquitin protein ligase (SP1) (2); Protein homeostasis > ubiquitin-proteasome system > membrane-associated protein degradation > chloroplast-associated protein degradation (CHLORAD) > protein retrotranslocase (SP2) (1)
